Organism: Lactuca sativa
Source: MapMan bin assignment (PLAZA 5.0)

Genes assigned to this bin (1):
- Lsat_1_v5_gn_9_78801

MapMan bin: RNA biosynthesis > RNA polymerase II-dependent transcription > RNA polymerase-II assembly and nuclear import > nuclear import factor (RIMA)
Identifier: 15.3.1.2
Parent bin: RNA biosynthesis > RNA polymerase II-dependent transcription > RNA polymerase-II assembly and nuclear import
